A KEGG organism pathway
Organism: Shewanella halifaxensis (Prokaryotes > Bacteria > other Gammaproteobacteria > Shewanella)
Projected from a reference pathway through KEGG orthologs, so not all of it need apply to this organism.

Reaction sequence 1 (genes listed for only part of it):
1. Sulfur-carrier protein => Adenylyl-[sulfur-carrier protein]. Sulfur-carrier protein + ATP <=> Adenylyl-[sulfur-carrier protein] + Diphosphate (R07459, EC 2.7.7.73). Catalysed by sulfur carrier protein ThiS adenylyltransferase: Shal_1902.
2. Adenylyl-[sulfur-carrier protein] => Thiocarboxy-[sulfur-carrier protein]. [Enzyme]-S-sulfanylcysteine + Adenylyl-[sulfur-carrier protein] + Reduced acceptor <=> AMP + Thiocarboxy-[sulfur-carrier protein] + [Enzyme]-cysteine + Acceptor (R07461, EC 2.8.1.4). Catalysed by tRNA uracil 4-sulfurtransferase: Shal_3075.
3. New starting compound: L-Tyrosine => Iminoglycine. L-Tyrosine + S-Adenosyl-L-methionine + Reduced acceptor <=> Iminoglycine + 4-Cresol + 5'-Deoxyadenosine + L-Methionine + Acceptor (R10246, EC 4.1.99.19). Catalysed by 2-iminoacetate synthase: Shal_1905, Shal_1411.
4. 1-Deoxy-D-xylulose 5-phosphate + Iminoglycine + Thiocarboxy-[sulfur-carrier protein] => 2-[(2R,5Z)-2-Carboxy-4-methylthiazol-5(2H)-ylidene]ethyl phosphate. 1-Deoxy-D-xylulose 5-phosphate + Iminoglycine + Thiocarboxy-[sulfur-carrier protein] <=> 2-[(2R,5Z)-2-Carboxy-4-methylthiazol-5(2H)-ylidene]ethyl phosphate + Sulfur-carrier protein + 2 H2O (R10247, EC 2.8.1.10). Catalysed by thiazole synthase: Shal_1904.
5. 2-[(2R,5Z)-2-Carboxy-4-methylthiazol-5(2H)-ylidene]ethyl phosphate => 2-(2-Carboxy-4-methylthiazol-5-yl)ethyl phosphate. Reaction R09977. No gene is listed for this step.
6. New starting compound: Aminoimidazole ribotide => 4-Amino-2-methyl-5-(phosphooxymethyl)pyrimidine. Aminoimidazole ribotide + S-Adenosyl-L-methionine <=> 4-Amino-2-methyl-5-(phosphooxymethyl)pyrimidine + 5'-Deoxyadenosine + L-Methionine + Formate + CO (R03472, EC 4.1.99.17). Catalysed by phosphomethylpyrimidine synthase: Shal_1900.
7. 4-Amino-2-methyl-5-(phosphooxymethyl)pyrimidine => 4-Amino-5-hydroxymethyl-2-methylpyrimidine diphosphate. ATP + 4-Amino-2-methyl-5-(phosphooxymethyl)pyrimidine <=> ADP + 4-Amino-5-hydroxymethyl-2-methylpyrimidine diphosphate (R04509, EC 2.7.4.7). Catalysed by hydroxymethylpyrimidine kinase / phosphomethylpyrimidine kinase / thiamine-phosphate diphosphorylase: Shal_1901.
8. 4-Amino-5-hydroxymethyl-2-methylpyrimidine diphosphate + 2-(2-Carboxy-4-methylthiazol-5-yl)ethyl phosphate => Thiamin monophosphate. 4-Amino-5-hydroxymethyl-2-methylpyrimidine diphosphate + 2-(2-Carboxy-4-methylthiazol-5-yl)ethyl phosphate <=> Thiamin monophosphate + Diphosphate + CO2 (R10712, EC 2.5.1.3). Catalysed by hydroxymethylpyrimidine kinase / phosphomethylpyrimidine kinase / thiamine-phosphate diphosphorylase: Shal_1901.
9. Thiamin monophosphate => Thiamin diphosphate. ATP + Thiamin monophosphate <=> ADP + Thiamin diphosphate (R00617, EC 2.7.4.16). Catalysed by thiamine-monophosphate kinase: Shal_1210.

Reaction sequence 2 (genes listed for only part of it):
1. 5-(2-Hydroxyethyl)-4-methylthiazole => 4-Methyl-5-(2-phosphooxyethyl)thiazole. Reaction R04448. No gene is listed for this step.
2. New starting compound: 4-Amino-5-hydroxymethyl-2-methylpyrimidine => 4-Amino-2-methyl-5-(phosphooxymethyl)pyrimidine. ATP + 4-Amino-5-hydroxymethyl-2-methylpyrimidine <=> ADP + 4-Amino-2-methyl-5-(phosphooxymethyl)pyrimidine (R03471, EC 2.7.1.49). Catalysed by hydroxymethylpyrimidine kinase / phosphomethylpyrimidine kinase / thiamine-phosphate diphosphorylase: Shal_1901.
3. 4-Amino-2-methyl-5-(phosphooxymethyl)pyrimidine => 4-Amino-5-hydroxymethyl-2-methylpyrimidine diphosphate. Reaction R04509 (Shal_1901), as in step 7 of reaction sequence 1.
4. 4-Amino-5-hydroxymethyl-2-methylpyrimidine diphosphate + 4-Methyl-5-(2-phosphooxyethyl)thiazole => Thiamin monophosphate. 4-Amino-5-hydroxymethyl-2-methylpyrimidine diphosphate + 4-Methyl-5-(2-phosphooxyethyl)thiazole <=> Diphosphate + Thiamin monophosphate (R03223, EC 2.5.1.3). Catalysed by hydroxymethylpyrimidine kinase / phosphomethylpyrimidine kinase / thiamine-phosphate diphosphorylase: Shal_1901.

Further reactions:
Thiamin monophosphate => Thiamine. Thiamin monophosphate + H2O <=> Thiamine + Orthophosphate (R02135, EC 3.1.3.1, 3.1.3.100). Catalysed by alkaline phosphatase: Shal_0699, Shal_1039; ribosome biogenesis GTPase / thiamine phosphate phosphatase: Shal_3642, Shal_1267.
Thiamin diphosphate => Thiamin monophosphate. Thiamin diphosphate + H2O <=> Thiamin monophosphate + Orthophosphate (R00615, EC 3.6.1.-). Catalysed by ribosome biogenesis GTPase / thiamine phosphate phosphatase: Shal_3642, Shal_1267.
Thiamin diphosphate => Thiamin triphosphate. Thiamin diphosphate + ADP <=> Thiamin triphosphate + AMP (R11319, EC 2.7.4.3). Catalysed by adenylate kinase: Shal_1598.
D-Glyceraldehyde 3-phosphate + Pyruvate => 1-Deoxy-D-xylulose 5-phosphate. Pyruvate + D-Glyceraldehyde 3-phosphate <=> 1-Deoxy-D-xylulose 5-phosphate + CO2 (R05636, EC 2.2.1.7). Catalysed by 1-deoxy-D-xylulose-5-phosphate synthase: Shal_3080, Shal_1400.
[Enzyme]-cysteine + L-Cysteine => [Enzyme]-S-sulfanylcysteine. [Enzyme]-cysteine + L-Cysteine <=> [Enzyme]-S-sulfanylcysteine + L-Alanine (R07460, EC 2.8.1.7). Catalysed by cysteine desulfurase: Shal_1572.

The pathway described above: Thiamine metabolism - Shewanella halifaxensis
KEGG pathway shl00730
Class: Metabolism > Metabolism of cofactors and vitamins

Modules complete in this genome:
Thiamine biosynthesis, prokaryotes, AIR (+ DXP/tyrosine) => TMP/TPP (M00127)
